Organism: Brassica rapa
Source: MapMan bin assignment (PLAZA 5.0)

Scaffold component A (5):
BraA09t39448Z, BraA06t27163Z, BraA09t38092Z, BraA07t29042Z, BraA08t34646Z

Regulatory component B (6):
BraA05t20846Z, BraA06t23438Z, BraA06t24512Z, BraA08t32297Z, BraA08t35008Z, BraA09t41391Z

Regulatory component B1 (15):
BraA01t02135Z, BraA02t04763Z, BraA02t08440Z, BraA02t08934Z, BraA03t12752Z, BraA03t14003Z, BraA05t21595Z, BraA05t22705Z, BraA06t24150Z, BraA06t26544Z, BraA06t27144Z, BraA06t27145Z, BraA07t29911Z, BraA09t36258Z, BraA09t40247Z

Regulatory component B2 (8):
BraA01t02831Z, BraA02t05460Z, BraA03t10221Z, BraA06t26725Z, BraA08t35613Z, BraA09t36139Z, BraA09t37685Z, BraA10t44163Z

Catalytic component C (9):
BraA03t11584Z, BraA04t18680Z, BraA05t19298Z, BraA06t23923Z, BraA07t30060Z, BraA07t31213Z, BraA09t37422Z, BraA09t40552Z, BraA09t41851Z

MapMan bin: Protein modification > phosphorylation > protein serine/threonine phosphatase superfamily > PPP Fe-Zn-dependent phosphatase families > PP2A-class  phosphatase complexes
Identifier: 18.4.25.1.2
Parent bin: Protein modification > phosphorylation > protein serine/threonine phosphatase superfamily > PPP Fe-Zn-dependent phosphatase families
Child terms with annotated genes: Protein modification > phosphorylation > protein serine/threonine phosphatase superfamily > PPP Fe-Zn-dependent phosphatase families > PP2A-class  phosphatase complexes > scaffold component A (5); Protein modification > phosphorylation > protein serine/threonine phosphatase superfamily > PPP Fe-Zn-dependent phosphatase families > PP2A-class  phosphatase complexes > regulatory component B (6); Protein modification > phosphorylation > protein serine/threonine phosphatase superfamily > PPP Fe-Zn-dependent phosphatase families > PP2A-class  phosphatase complexes > regulatory component B1 (15); Protein modification > phosphorylation > protein serine/threonine phosphatase superfamily > PPP Fe-Zn-dependent phosphatase families > PP2A-class  phosphatase complexes > regulatory component B2 (8); Protein modification > phosphorylation > protein serine/threonine phosphatase superfamily > PPP Fe-Zn-dependent phosphatase families > PP2A-class  phosphatase complexes > catalytic component C (9)
